2781983.3 (emmamglass/ProbioticsAndWomensHealth): Lipoic acid metabolism
Organism: Brachybacterium epidermidis
3 reactions and 3 genes.
The model file names no subsystems; reactions are grouped by the subsystem or pathway that their identifiers have in BiGG, VMH, KEGG or MetaCyc, so a group may be only a fragment of its pathway.
The model names genes by KEGG entries, such as ade:Adeh_1821. These are probably homologs, not this organism's own genes.

- Apoprotein + Octanoyl-ACP <-> Protein N6-(octanoyl)lysine + H+ + ACP in the cytosol. octanoyl-[acp]:protein N6-octanoyltransferase (EC 2.3.1.181), encoded by ade:Adeh_1821 or bfa:Bfae_16460.
- (R)-Lipoic acid + ATP -> PPi + Lipoyl-AMP in the cytosol. ATP:lipoate adenylyltransferase (EC 2.7.7.63), encoded by bfa:Bfae_09720.
- Lipoyl-AMP + Apoprotein <-> AMP + 2 H+ + Protein N6-(lipoyl)lysine in the cytosol. rxn07585 (EC 2.7.7.63), encoded by bfa:Bfae_09720.